Regulon: Lus10024204.g targets
Species: Linum usitatissimum
Database: PlantRegMap

Targets with a motif in a conserved element (118):
Lus10000823.g, Lus10000829.g, Lus10001016.g, Lus10001107.g, Lus10002494.g, Lus10002569.g, Lus10003084.g, Lus10004086.g, Lus10004236.g, Lus10004567.g, Lus10005510.g, Lus10006391.g, Lus10006416.g, Lus10006634.g, Lus10006975.g, Lus10007919.g, Lus10008089.g, Lus10008522.g, Lus10008603.g, Lus10009181.g, Lus10009916.g, Lus10010055.g, Lus10010238.g, Lus10010272.g, Lus10010349.g,
Lus10010436.g, Lus10010499.g, Lus10010965.g, Lus10011361.g, Lus10011460.g, Lus10011716.g, Lus10011780.g, Lus10012339.g, Lus10012344.g, Lus10012494.g, Lus10012803.g, Lus10013121.g, Lus10013206.g, Lus10013290.g, Lus10014984.g, Lus10015566.g, Lus10015704.g, Lus10016618.g, Lus10017239.g, Lus10017349.g, Lus10017560.g, Lus10017967.g, Lus10018265.g, Lus10018566.g, Lus10018726.g,
Lus10018988.g, Lus10020061.g, Lus10020670.g, Lus10020767.g, Lus10020849.g, Lus10021216.g, Lus10021218.g, Lus10022207.g, Lus10022463.g, Lus10023199.g, Lus10023306.g, Lus10023600.g, Lus10023892.g, Lus10024158.g, Lus10024196.g, Lus10024197.g, Lus10024408.g, Lus10024491.g, Lus10025032.g, Lus10025311.g, Lus10025516.g, Lus10026282.g, Lus10026637.g, Lus10026731.g, Lus10026861.g,
Lus10027175.g, Lus10027265.g, Lus10027296.g, Lus10027678.g, Lus10028066.g, Lus10028210.g, Lus10028559.g, Lus10028670.g, Lus10029442.g, Lus10029445.g, Lus10029678.g, Lus10029875.g, Lus10030253.g, Lus10030339.g, Lus10030378.g, Lus10030698.g, Lus10030724.g, Lus10030929.g, Lus10031359.g, Lus10031393.g, Lus10031603.g, Lus10034081.g, Lus10034274.g, Lus10034275.g, Lus10034535.g,
Lus10036163.g, Lus10036186.g, Lus10036386.g, Lus10036481.g, Lus10036875.g, Lus10037528.g, Lus10037532.g, Lus10037618.g, Lus10038131.g, Lus10039667.g, Lus10041010.g, Lus10041013.g, Lus10041489.g, Lus10041956.g, Lus10042469.g, Lus10042665.g, Lus10042733.g, Lus10043005.g
